# Cell cycle organisation > mitosis and meiosis > meiotic recombination > meiotic exit

Organism: Panicum hallii
Source: MapMan bin assignment (PLAZA 5.0)

Cell cycle organisation > mitosis and meiosis > meiotic recombination > meiotic exit > meiotic exit regulator (MS5/TDM1) (2):
Pahal.2G347300 Pahal.6G024000

Identifier: 13.3.5.6
Parent bin: Cell cycle organisation > mitosis and meiosis > meiotic recombination
Child terms with annotated genes: Cell cycle organisation > mitosis and meiosis > meiotic recombination > meiotic exit > meiotic exit regulator (MS5/TDM1) (2)
